# Aradu.VS60N targets (part 2 of 2)

Organism: Arachis duranensis
Source: PlantRegMap
Method: promoter scan with the factor's binding motif, no further support

Genes with the motif in their promoter, continued:
Aradu.5FH81, Aradu.HCL6X, Aradu.L2QX4, Aradu.LZ2MX, Aradu.Z2H09, Aradu.F7HI6, Aradu.WD82P, Aradu.92LSD, Aradu.P7ZSV, Aradu.12UHM, Aradu.81PSX, Aradu.JWF85, Aradu.XGK7G, Aradu.GK38A, Aradu.S2CLB, Aradu.AR7XM, Aradu.QJ0HH, Aradu.C4TUZ, Aradu.BXG29, Aradu.7JL56, Aradu.A2NGY, Aradu.D4A83, Aradu.B018Q, Aradu.06N9R, Aradu.8JZ82,
Aradu.7T62P, Aradu.6EF2H, Aradu.H3ZZK, Aradu.0MW4L, Aradu.FUZ99, Aradu.JHI5J, Aradu.1J9X4, Aradu.D81H5, Aradu.45LF4, Aradu.S0GBA, Aradu.HV63T, Aradu.W3DJ8, Aradu.4S34G, Aradu.WX14J, Aradu.87AIU, Aradu.ZW0KJ, Aradu.MV8V6, Aradu.WW54U, Aradu.MB5JV, Aradu.TGY3R, Aradu.88JR3, Aradu.CR73K, Aradu.MZ5UW, Aradu.7LK6K, Aradu.Y3EGS,
Aradu.V449R, Aradu.DQ8RC, Aradu.AK6DG, Aradu.GJG4Z, Aradu.X6L5A, Aradu.3P75R, Aradu.N3KU2, Aradu.S5PR2, Aradu.IFX48, Aradu.5V1DP, Aradu.5FN4Z, Aradu.UBN0Y, Aradu.K19EN, Aradu.SZ97W, Aradu.V9V3G, Aradu.X624Z, Aradu.85LHG, Aradu.K82D6, Aradu.0EL8X, Aradu.AB9GK, Aradu.102BT, Aradu.502TC, Aradu.45HYJ, Aradu.FJF3V, Aradu.BA2YX,
Aradu.D0L18, Aradu.JT2FZ, Aradu.REC96, Aradu.3M6DT, Aradu.00BL5, Aradu.HCK46, Aradu.S6Z23, Aradu.FE8LJ, Aradu.Y1TMX, Aradu.N1TR6, Aradu.U19BF, Aradu.5A4RC, Aradu.84QJ1, Aradu.N8EHT, Aradu.J3SRZ, Aradu.WV9NP, Aradu.Z0K1G, Aradu.AUM7B, Aradu.BFS1P, Aradu.L4AW6, Aradu.HIV2G, Aradu.4YG62, Aradu.Q8YUB, Aradu.5LP3Q, Aradu.HQ15A,
Aradu.E80AX, Aradu.F4VRK, Aradu.0HV8G, Aradu.L5LGV, Aradu.AZ422, Aradu.V7MMF, Aradu.4116R, Aradu.RYH58, Aradu.K86MJ, Aradu.D1HH7, Aradu.J9IA2, Aradu.T6XVB, Aradu.ZL3P6, Aradu.L1W6L, Aradu.05A55, Aradu.TM9FX, Aradu.HRE6Z, Aradu.VHZ9R, Aradu.750BQ, Aradu.1QY4W, Aradu.J9NH8, Aradu.1VW6P, Aradu.MM2LQ, Aradu.TY0GZ, Aradu.Q6GPN,
Aradu.GC2JI, Aradu.E0QB1, Aradu.T1H3M, Aradu.00HR8, Aradu.3KF1I, Aradu.8EH4T, Aradu.XE9AS, Aradu.T3NBU, Aradu.QKF64, Aradu.WK6DW, Aradu.1C5U5, Aradu.YE9B4, Aradu.172F0, Aradu.A7MEG, Aradu.GB7Z4, Aradu.W71HY, Aradu.7B6DS, Aradu.ZY8Q0, Aradu.XY90R, Aradu.MU0PR, Aradu.2CH60, Aradu.RSI8W, Aradu.808NS, Aradu.BS19Y, Aradu.2F47R,
Aradu.B6WV3, Aradu.IV8ME, Aradu.U95FU, Aradu.JYB7T, Aradu.F7F3W, Aradu.T0Z7E, Aradu.PL7IJ, Aradu.45SS7, Aradu.3T0G0, Aradu.A2TKR, Aradu.S0327, Aradu.X1RIB, Aradu.JN2RB, Aradu.HG0EJ, Aradu.WFR7G, Aradu.9AK3C, Aradu.W20Z3, Aradu.3C1S7, Aradu.FGM13, Aradu.WG98W, Aradu.G855J, Aradu.3BH50, Aradu.C2RTB, Aradu.00NYG, Aradu.P6HAA,
Aradu.N5EXG, Aradu.PKZ0C, Aradu.LJ1EB, Aradu.9R2ZP, Aradu.HG6CP, Aradu.2Z2HZ, Aradu.HVG4L, Aradu.7QY41, Aradu.QMM7L, Aradu.Q5BHT, Aradu.NM5KH, Aradu.2V0VG, Aradu.5T3LK, Aradu.29AEB, Aradu.MMY02, Aradu.3F83L, Aradu.B2QV1, Aradu.U3DIC, Aradu.T55NY, Aradu.CU0M3, Aradu.Y2YYM, Aradu.GP9E2, Aradu.1L4C6, Aradu.RBN0G, Aradu.FEI4B,
Aradu.R7CC6, Aradu.16KLI, Aradu.5I7XV, Aradu.C5KI2, Aradu.15V6W, Aradu.FL84V, Aradu.IW1LW, Aradu.3N04M, Aradu.G5IDI, Aradu.6VU9I, Aradu.QV0NG, Aradu.FI55R, Aradu.ENP37, Aradu.KXS0C, Aradu.M6A6Z, Aradu.AIC9K, Aradu.MM3XA, Aradu.HUQ9D, Aradu.LI0S0, Aradu.7UK97, Aradu.RR91N, Aradu.0BJ8E, Aradu.78PP9, Aradu.6U1SD, Aradu.HU94F,
Aradu.VA1B1, Aradu.QR12D, Aradu.V4RL0, Aradu.F1U1I, Aradu.HFL5I, Aradu.RS2S8, Aradu.Z3TSR, Aradu.MGR8R, Aradu.MBE19, Aradu.6F6U5, Aradu.2EH47, Aradu.RTJ96, Aradu.3PN1P, Aradu.EE5WU, Aradu.94NUQ, Aradu.E2930, Aradu.ZQK52, Aradu.V8TYV, Aradu.KE0W0, Aradu.MJF8P, Aradu.4C339, Aradu.IVL7E, Aradu.42UNZ, Aradu.96JCF, Aradu.DQ5Z9,
Aradu.39RVW, Aradu.GU2WH, Aradu.R7141, Aradu.DCD0V, Aradu.KPP3S, Aradu.C1JN8, Aradu.LV2PM, Aradu.AU74Y, Aradu.R4ZJ2, Aradu.YQJ21, Aradu.K4QDB, Aradu.MNN2K, Aradu.LD8P7, Aradu.3R22E, Aradu.PH3JT, Aradu.5V273, Aradu.3P6PY, Aradu.3PC6T, Aradu.L2AT7, Aradu.4KT3S, Aradu.DLY9D, Aradu.IN9RK, Aradu.D2EQL, Aradu.LH6AV, Aradu.9B3DK,
Aradu.E95Y0, Aradu.1RE3L, Aradu.01CU7, Aradu.M96PR, Aradu.B5X95, Aradu.7S5MA, Aradu.81T2E, Aradu.BF0WP, Aradu.3UM4X, Aradu.US2CQ, Aradu.X4KHC, Aradu.KS3VF, Aradu.5FA8C, Aradu.959MX, Aradu.4K2A5, Aradu.1XJ5E, Aradu.L6BHU, Aradu.6H2SR, Aradu.XX57T, Aradu.2ZD5V, Aradu.M8L82, Aradu.R3KCC, Aradu.B3PY4, Aradu.F06JI, Aradu.ZHD9S,
Aradu.4Q608, Aradu.YL6AN, Aradu.K8CUM, Aradu.KAA61, Aradu.0P18M, Aradu.2TW0K, Aradu.TJM76, Aradu.FAG1P, Aradu.FW3IU, Aradu.76BA1, Aradu.FAY1C, Aradu.MMZ7F, Aradu.62VMC, Aradu.I908N, Aradu.42MBK, Aradu.1P5T5, Aradu.DH5V9, Aradu.G6N6R, Aradu.52GNW, Aradu.J6GHV, Aradu.QIJ5B, Aradu.95YVR, Aradu.7023E, Aradu.4S7KL, Aradu.7L64T,
Aradu.B2EZC, Aradu.24J3X, Aradu.T4ZK9, Aradu.MRA83, Aradu.4V0GE, Aradu.SK9II, Aradu.8P8II, Aradu.DJQ8D, Aradu.1NF8G, Aradu.R6QWA, Aradu.4FN4U, Aradu.CUU39, Aradu.VXF2R, Aradu.U6094, Aradu.V8EG4, Aradu.I72AU, Aradu.AGY9K, Aradu.97V2G, Aradu.Q50CI, Aradu.96H72, Aradu.J7KPQ, Aradu.T9WAY, Aradu.MVR0Y, Aradu.6CQ83, Aradu.5RX5C,
Aradu.V4TIA, Aradu.K909Y, Aradu.TI7QV, Aradu.GM25T, Aradu.YQT6I, Aradu.EF52L, Aradu.E8BLM, Aradu.ZD4RH, Aradu.W0U1J, Aradu.P9PXC, Aradu.EL623, Aradu.ESL6S, Aradu.G3QK3, Aradu.5GT1P, Aradu.G14KF, Aradu.Q7MQC, Aradu.7HS4G, Aradu.U30JE, Aradu.WTI0M, Aradu.L2APB, Aradu.3IM1W, Aradu.9C7Q3, Aradu.CH472, Aradu.YY49G, Aradu.F27HA,
Aradu.U6YNG, Aradu.IS3JX, Aradu.UN18Y, Aradu.0NA24, Aradu.ZV3G2, Aradu.3B9XR, Aradu.M3CK1, Aradu.W3FDR, Aradu.C66R5, Aradu.RP1BS, Aradu.83SLC, Aradu.17EG7, Aradu.6SE41, Aradu.X7XR2, Aradu.GZ01V, Aradu.T30EH, Aradu.EG26U, Aradu.QRV7H, Aradu.IV5M1, Aradu.25I0S, Aradu.8SH4F, Aradu.ZJ8HK, Aradu.C5W7K, Aradu.S87C9, Aradu.588S6,
Aradu.CT1LD, Aradu.R743X, Aradu.3LU35, Aradu.T7EMW, Aradu.MA69I, Aradu.09JHP, Aradu.R77I5, Aradu.64Z0M, Aradu.EM87N, Aradu.KNH52, Aradu.JD5P9, Aradu.249ZN, Aradu.B5YI6, Aradu.1138N, Aradu.VV517, Aradu.E090E, Aradu.PK6TC, Aradu.G6WSD, Aradu.3C582, Aradu.GJY1F, Aradu.9C4VZ, Aradu.92GTL, Aradu.360A9, Aradu.JLP5T, Aradu.88KLW,
Aradu.A1EFP, Aradu.35DKZ, Aradu.27USA, Aradu.6S1TP, Aradu.V6BR1, Aradu.RE1YM, Aradu.J8RW0, Aradu.4L6UC, Aradu.B8JPS, Aradu.E4XHL, Aradu.KXM4V, Aradu.D7Y0Z, Aradu.98IN2, Aradu.R8KFV, Aradu.IW3LQ, Aradu.HTL3B, Aradu.21MQU, Aradu.T5483, Aradu.F5MYE, Aradu.F48GW, Aradu.UCP5H, Aradu.28EXN, Aradu.H853J, Aradu.IF6C3, Aradu.X5JF5,
Aradu.NKW3P, Aradu.P6KGK, Aradu.2W51Q, Aradu.BAN8L, Aradu.8T2IT, Aradu.S4YXK, Aradu.E77FB, Aradu.D0Z4W, Aradu.GW6SP, Aradu.6ME48, Aradu.7975H, Aradu.HH2HB, Aradu.Z57MY, Aradu.FBW4Q, Aradu.LEU9V, Aradu.P8I3R, Aradu.JRV5C, Aradu.33QQ9, Aradu.92DR8, Aradu.M3YTK, Aradu.A3K6K, Aradu.IEK42, Aradu.G5VVK, Aradu.JBI7R, Aradu.Q9KY5,
Aradu.T9XH7, Aradu.196BE, Aradu.DUF7S, Aradu.Z73PP, Aradu.N2NWE, Aradu.W6UPL, Aradu.NAA6Z, Aradu.94IQ0, Aradu.EQ5L3, Aradu.CX437, Aradu.E7MGX, Aradu.IL93I, Aradu.GIP5R, Aradu.J94LY, Aradu.642DN, Aradu.W639R, Aradu.T7S9P, Aradu.2DT95, Aradu.I83YD, Aradu.0N117, Aradu.446JA, Aradu.D7W41, Aradu.L9ADM, Aradu.8J3WK, Aradu.EGB6V,
Aradu.59NQ7, Aradu.W4F7J, Aradu.I76NQ, Aradu.8U98A, Aradu.A800N, Aradu.ZZ9EE, Aradu.E8C62, Aradu.X8DP9, Aradu.B29D3, Aradu.96Z4R, Aradu.KKR6V, Aradu.JG113, Aradu.YVH9W, Aradu.R1MVQ, Aradu.PQ5R3, Aradu.1235N, Aradu.3HW1V, Aradu.IEW5N, Aradu.FLL77, Aradu.TQ7IK, Aradu.K9WH5, Aradu.6YP85, Aradu.4GU5A, Aradu.C7X7Y, Aradu.CDT2R,
Aradu.X2VIV, Aradu.N9YSB, Aradu.08Y7C, Aradu.DBP4R, Aradu.X0HJW, Aradu.KTK1K, Aradu.4S7D8, Aradu.RUT6G, Aradu.WH2W0, Aradu.S0ASS, Aradu.NMQ1N, Aradu.Y2MPG, Aradu.KG5NZ, Aradu.C0BW2, Aradu.STB9F, Aradu.UX53C, Aradu.0GN3Y, Aradu.B5XXI, Aradu.3F1JQ, Aradu.G69GK, Aradu.T7J8U, Aradu.U8XTH, Aradu.DW77L, Aradu.X6HFY, Aradu.8XK1K,
Aradu.QKT5N, Aradu.N1VYM, Aradu.I7143, Aradu.GX25B, Aradu.HR3NA, Aradu.QB62W, Aradu.LRS86, Aradu.8328R, Aradu.UGM6Y, Aradu.NC7NS, Aradu.52SQW, Aradu.W8T1W, Aradu.WU5AJ, Aradu.D9BTA, Aradu.QRL9T, Aradu.U0KK7, Aradu.I2SDM, Aradu.4T7IU, Aradu.623R5, Aradu.CN5MK, Aradu.W79GG, Aradu.65SQY, Aradu.L2I30, Aradu.7HG0U, Aradu.49686,
Aradu.YG9VL, Aradu.DA7MW, Aradu.16E7C, Aradu.V9VCU, Aradu.Y57HU, Aradu.WUX7K, Aradu.RI9ET, Aradu.5W5MS, Aradu.R3HWW, Aradu.9341P, Aradu.B1S12, Aradu.5W0YT, Aradu.8SJ0S, Aradu.94QD5, Aradu.V4TBZ, Aradu.YXZ49, Aradu.UTZ1D, Aradu.ZV9WQ, Aradu.H02TL, Aradu.5739Z, Aradu.N4NAQ, Aradu.8D34S, Aradu.KCS8E, Aradu.Z6WR9, Aradu.VVC8A,
Aradu.YU89W, Aradu.JSZ21, Aradu.HL03T, Aradu.T7IHW, Aradu.03LLA, Aradu.S9TH6, Aradu.1TL24, Aradu.I1JUP, Aradu.YHV96, Aradu.E5B5D, Aradu.8N1HX, Aradu.N4B27, Aradu.XZ2EW, Aradu.R9PBM, Aradu.QV501, Aradu.70PGX, Aradu.L7IQ5, Aradu.T81UV, Aradu.Q9ATY, Aradu.NT2DE, Aradu.C7Q05, Aradu.QD850, Aradu.89NJH, Aradu.TH69N, Aradu.GTZ9I,
Aradu.XC2X4, Aradu.TB70V, Aradu.MI8VC, Aradu.MA4F6, Aradu.IX427, Aradu.TC2V6, Aradu.1EI8I, Aradu.W8Y2J, Aradu.J7CRS, Aradu.6082J, Aradu.1676F, Aradu.6H2KK, Aradu.LQN4T, Aradu.UT07K, Aradu.6X17U, Aradu.HT46D, Aradu.5R394, Aradu.Z54PV, Aradu.6516S, Aradu.46ERH, Aradu.L6D5M, Aradu.N6931, Aradu.GC9C4, Aradu.TLE1X, Aradu.43D7U,
Aradu.WNH12, Aradu.P38DA, Aradu.UTN3K, Aradu.6I2TN, Aradu.661PV, Aradu.NU88B, Aradu.RZ6Q3, Aradu.GPS6C, Aradu.ND89C, Aradu.LIH6D, Aradu.523JD, Aradu.21PV7, Aradu.6X22V, Aradu.ZX0TH, Aradu.G01FC, Aradu.33E6H, Aradu.F5RAA, Aradu.3K6E1, Aradu.M73HN, Aradu.I8HGC, Aradu.ZGR3J, Aradu.8B9HM, Aradu.630QE, Aradu.Y66P0, Aradu.HNK8S,
Aradu.IV83Q, Aradu.7Y21L, Aradu.LC02Q, Aradu.PT4TC, Aradu.P8DJL, Aradu.LP6X3, Aradu.JUJ81, Aradu.R4H3N, Aradu.DJW6E, Aradu.95XU8, Aradu.G9J75, Aradu.U1AHQ, Aradu.1Q849, Aradu.Z2J2V, Aradu.Z8XXM, Aradu.RC9DQ, Aradu.1PT0R, Aradu.YH7MJ, Aradu.U0TMH, Aradu.HDF7L, Aradu.5347Z, Aradu.GI30Y, Aradu.TV03P, Aradu.EDR1Z, Aradu.TSY93,
Aradu.07A12, Aradu.03ESY, Aradu.RS75T, Aradu.K26ER, Aradu.KY78Q, Aradu.C65E5, Aradu.ELH9M, Aradu.65TUK, Aradu.M5PNA, Aradu.JJ0LZ, Aradu.Z5A2W, Aradu.VZ2JE, Aradu.ET9LE, Aradu.W56IJ, Aradu.76EJ2, Aradu.EK988, Aradu.S9LIL, Aradu.J22W7, Aradu.WCQ57, Aradu.VV8NG, Aradu.WY1S9, Aradu.QK6K1, Aradu.PHY21, Aradu.9B0JF, Aradu.M1PU6,
Aradu.F52BW, Aradu.H3G7C, Aradu.EQ6UY, Aradu.34YIE, Aradu.7V9MQ, Aradu.XS0NY, Aradu.7H3UM, Aradu.39G9P, Aradu.H7DF4, Aradu.3Y156, Aradu.L7FSS, Aradu.L3ISZ, Aradu.MHS46, Aradu.WDM6Y, Aradu.X9SEL, Aradu.73XT1, Aradu.P2LEZ, Aradu.0BL9G, Aradu.X6L73, Aradu.3DU6T, Aradu.2BH21, Aradu.UU6W6, Aradu.12KEC, Aradu.LUU3U, Aradu.EQ3HU,
Aradu.D9M4W, Aradu.5113I, Aradu.242PQ, Aradu.H4UJC, Aradu.1FR6L, Aradu.5U1LN, Aradu.XUN74, Aradu.SU3WS, Aradu.Q2702, Aradu.AZ0SX, Aradu.W9VCT, Aradu.RKT3L, Aradu.67H00, Aradu.S7H3E, Aradu.96ZKV, Aradu.P12FR, Aradu.BM9RZ, Aradu.5A3WW, Aradu.EYP74, Aradu.YSG0U, Aradu.Y1LT0, Aradu.B3Z15, Aradu.RM26Y, Aradu.Y6XWN, Aradu.PH4X0,
Aradu.X2F3E, Aradu.T355I, Aradu.PM81Q, Aradu.1H7JT, Aradu.AL625, Aradu.PY3DM, Aradu.EY5U3, Aradu.584LW, Aradu.8B117, Aradu.J3GJ6, Aradu.SDR46, Aradu.640E1, Aradu.MME7S, Aradu.MYQ70, Aradu.H88DQ, Aradu.F2QXB, Aradu.ISE5U, Aradu.EB4A5, Aradu.MR70H, Aradu.A527W, Aradu.X3ZVY, Aradu.04RDY, Aradu.I0AJZ, Aradu.QE07L, Aradu.KC1QX,
Aradu.W58FE, Aradu.IZ0CE, Aradu.IME0P, Aradu.Y42YC, Aradu.W27BV, Aradu.LD32N, Aradu.KAM7V, Aradu.T32FV, Aradu.D037K, Aradu.T02SH, Aradu.XG0CI, Aradu.LHA5Z, Aradu.QEI5A, Aradu.R5JX6, Aradu.ZV8AX, Aradu.KA6UQ, Aradu.HTQ6U, Aradu.I8CUJ, Aradu.GSE8A, Aradu.VM88U, Aradu.WM0X2, Aradu.YM04Z, Aradu.9B4VR, Aradu.PHU2S, Aradu.G8BZQ,
Aradu.A1GM4, Aradu.SC5U0, Aradu.Q5WRZ, Aradu.WZ6VA, Aradu.L130Z, Aradu.7X679, Aradu.LW0UZ, Aradu.XC0HA, Aradu.79EIQ, Aradu.NW76R, Aradu.W6WUP, Aradu.8D12J, Aradu.8SI4I, Aradu.G6IAK, Aradu.4N852, Aradu.1EH3D, Aradu.LI8IM, Aradu.BP57Z, Aradu.DS35R, Aradu.D9A5M, Aradu.JZ62C, Aradu.ED9IS, Aradu.GB5L3, Aradu.2P39R, Aradu.E1VP1,
Aradu.2X6EM, Aradu.VZ8DN, Aradu.IPY1X, Aradu.H0LYU, Aradu.762H7, Aradu.FC172, Aradu.I3T4E, Aradu.QFN6G, Aradu.YU7U4, Aradu.5IS8U, Aradu.7JE3P, Aradu.WZD8V, Aradu.4R4U4, Aradu.PS5GJ, Aradu.DHI4B, Aradu.EEY09, Aradu.M3ASF, Aradu.1NQ0K, Aradu.9T5I3, Aradu.WHW2J, Aradu.RGQ6A, Aradu.22XA3, Aradu.277PJ, Aradu.9NP68, Aradu.TH8XP,
Aradu.NL2WD, Aradu.712AL, Aradu.R3NZD, Aradu.TI385, Aradu.EPT23, Aradu.XY8KB, Aradu.C5J2R, Aradu.EPS0C, Aradu.G9V5D, Aradu.KDH0U, Aradu.ALL53, Aradu.74KVX, Aradu.M66BW, Aradu.I0IKB, Aradu.25BVS, Aradu.U3EK7, Aradu.2952M, Aradu.I8FP6, Aradu.72VL6, Aradu.N064Y, Aradu.D6RZI, Aradu.ZG6C0, Aradu.ZXE5G, Aradu.VR721, Aradu.N49RI,
Aradu.FYR36, Aradu.QLG8X, Aradu.BZU3P, Aradu.78U9P, Aradu.N6RAF, Aradu.Q5UVG, Aradu.T5T0B, Aradu.M6DL9, Aradu.Z4G6X, Aradu.DMA2C, Aradu.1T1YL, Aradu.HF3LG, Aradu.V3GCE, Aradu.M0KHJ, Aradu.M4JP1, Aradu.R4BPQ, Aradu.AP7WX, Aradu.K2XX4, Aradu.L4UKJ, Aradu.SC3I7, Aradu.J6LLI, Aradu.683BN, Aradu.MP9TZ, Aradu.Q6K1U, Aradu.0T3JK,
Aradu.MSX28, Aradu.V4MR5, Aradu.V03DR, Aradu.B5E0M, Aradu.SGZ3W, Aradu.4RA6L, Aradu.CS6EY, Aradu.NHH15, Aradu.CXZ9C, Aradu.DL0TN, Aradu.00CUX, Aradu.Q4ZK7, Aradu.93V6U, Aradu.U2CNG, Aradu.UMC2B, Aradu.EM2BW, Aradu.1M284, Aradu.21SS4, Aradu.WYE4I, Aradu.79JEZ, Aradu.VVS0F, Aradu.CAI0E, Aradu.JM51G, Aradu.V9DPL, Aradu.B8PKQ,
Aradu.Y4SI2, Aradu.U908I, Aradu.3F7AN, Aradu.FVA73, Aradu.MN6GR, Aradu.66UC2, Aradu.J3H6Z, Aradu.LP0SJ, Aradu.54C3S, Aradu.MJ4G9, Aradu.W9WVE, Aradu.RG89H, Aradu.8N8WS, Aradu.J4QHS, Aradu.F498Z, Aradu.738TM, Aradu.Q04NV, Aradu.NW3U6, Aradu.GWZ7A, Aradu.Y9EKK, Aradu.98QDW, Aradu.M8MLA, Aradu.DE4CN, Aradu.I9U5I, Aradu.S168N,
Aradu.0XA87, Aradu.R9SMF, Aradu.6FB0H, Aradu.5V1WF, Aradu.Y4TRH, Aradu.GY426, Aradu.QA1YT, Aradu.S0RR4, Aradu.R9GGQ, Aradu.61FU3, Aradu.VTB62, Aradu.J8U59, Aradu.K0FU9, Aradu.99532, Aradu.7Z1Y3, Aradu.HH1DZ, Aradu.R5RDK, Aradu.FB546, Aradu.ZP6JU, Aradu.I1J1D, Aradu.CE4TZ, Aradu.BNY19, Aradu.J3J02, Aradu.D9BGT, Aradu.V11FK,
Aradu.I9N63, Aradu.96IM0, Aradu.EGS0W, Aradu.43MX5, Aradu.PCR79, Aradu.YJC68, Aradu.6Y8FM, Aradu.N0TKF, Aradu.TH3YB, Aradu.87FRJ, Aradu.9I9RF, Aradu.83202, Aradu.GDY4Y, Aradu.TSI1B, Aradu.ZUF8Z, Aradu.G455P, Aradu.21RZT, Aradu.LW7XI, Aradu.5Y8V4, Aradu.WV5HP, Aradu.S9HVX, Aradu.9XT7X, Aradu.U66CD, Aradu.3QJ3K, Aradu.9VJ86,
Aradu.3UN20, Aradu.Z6UH4, Aradu.N289G, Aradu.NX0D1, Aradu.PEP5T, Aradu.RV457, Aradu.BE6XZ, Aradu.TML8X, Aradu.J23AH, Aradu.L1J51, Aradu.J1KX5, Aradu.Z84W9, Aradu.98ZMC, Aradu.2YS2L, Aradu.B87IU, Aradu.NA64A, Aradu.SMR94, Aradu.H6BB4, Aradu.4IC4Q, Aradu.0C758, Aradu.C5WCI, Aradu.WQQ8F, Aradu.A3E1X, Aradu.F63I1, Aradu.J6I78,
Aradu.06GIQ, Aradu.T8LKA, Aradu.Y64WA, Aradu.43ELJ, Aradu.114KV, Aradu.EFU60, Aradu.XIM1R, Aradu.HJI4M, Aradu.DG88E, Aradu.U41C8, Aradu.L89IT, Aradu.R9UNN, Aradu.WDX5A, Aradu.BJE69, Aradu.7N2UH, Aradu.U6RYQ, Aradu.QI7QB, Aradu.JU6F0, Aradu.2J8II, Aradu.5Z56U, Aradu.GF12P, Aradu.W08CF, Aradu.A2JSU, Aradu.5F5TI, Aradu.UC39E,
Aradu.5L5FW, Aradu.5RY52, Aradu.LRS1M, Aradu.V22C1, Aradu.25R1T, Aradu.UN7ZL, Aradu.L8P6S, Aradu.BPZ0W, Aradu.X2Y57, Aradu.939SY, Aradu.4GY9P, Aradu.0P9WS, Aradu.8S01X, Aradu.Q4R9J, Aradu.L8UPC, Aradu.4N0S0, Aradu.86EM7, Aradu.X6F0E, Aradu.SF4JX, Aradu.ITD43, Aradu.47ZL6, Aradu.R4LZL, Aradu.PDF66, Aradu.EN9HR, Aradu.F2U58,
Aradu.YS2CX, Aradu.RHI8U, Aradu.L2QMC, Aradu.Z1EKH, Aradu.W47IW, Aradu.GS7FA, Aradu.X0LSU, Aradu.A31P1, Aradu.P4PR7, Aradu.0S05J, Aradu.H8LG3, Aradu.CN7V5, Aradu.33143, Aradu.K1WXQ, Aradu.54E1H, Aradu.RU7K0, Aradu.88Z5A, Aradu.G0Z55, Aradu.I5NUT, Aradu.V1Z6T, Aradu.B52JH, Aradu.16YW2, Aradu.39HX2, Aradu.D1GBR, Aradu.DP0S5,
Aradu.QW2YT, Aradu.1WN61, Aradu.931PK, Aradu.C7QZF, Aradu.D11C1, Aradu.0D5TR, Aradu.GD4WK, Aradu.FZZ3Q, Aradu.JZV9T, Aradu.43917, Aradu.VMQ71, Aradu.KQE3Z, Aradu.PKU31, Aradu.Q0WR7, Aradu.39J25, Aradu.XGX26, Aradu.HGH7Z, Aradu.6S1F7, Aradu.G90WF, Aradu.4WX44, Aradu.KZJ8G, Aradu.22IYP, Aradu.V912X, Aradu.D8Z9X, Aradu.DKD8F,
Aradu.J2VLX, Aradu.W9292, Aradu.BJ3DD, Aradu.09QQW, Aradu.NZ055, Aradu.38T1L, Aradu.I98S9, Aradu.TG4XD, Aradu.XD6XT, Aradu.PH2Y8, Aradu.QPZ5M, Aradu.R2UBA, Aradu.Y4VNZ, Aradu.8007J, Aradu.L3T6C, Aradu.C3NLI, Aradu.Q9V1R, Aradu.QIU8Z, Aradu.6JI26, Aradu.FE8A1, Aradu.I5AYE, Aradu.V1DW0, Aradu.JN637, Aradu.XT4MR, Aradu.ZFI3F,
Aradu.4206J, Aradu.9KN5U, Aradu.6LP5E, Aradu.BI5M4, Aradu.X0KMT, Aradu.NB660, Aradu.30F2J, Aradu.U6TJX, Aradu.7KG7Z, Aradu.D0JNL, Aradu.QVJ1Y, Aradu.WH4C4, Aradu.42K79, Aradu.2Z2ZU, Aradu.40PH7, Aradu.K58RK, Aradu.776HY, Aradu.ZT0RA, Aradu.DZ7RG, Aradu.URN8W, Aradu.3L3H2, Aradu.39HN6, Aradu.Y3ZNL, Aradu.ZX42L, Aradu.ATB03,
Aradu.G2ICM, Aradu.8R8AW, Aradu.05ES1, Aradu.H2PMG, Aradu.LFL4V, Aradu.8EA1J, Aradu.Q4764, Aradu.RBD4B, Aradu.EM3TD, Aradu.K0XH2, Aradu.G4JAG, Aradu.36UYV, Aradu.NS7T4, Aradu.04GDY, Aradu.QXQ40, Aradu.BNA6Q, Aradu.GM6DV, Aradu.Q98P4, Aradu.LA26X, Aradu.WP9UK, Aradu.BI2TM, Aradu.U551K, Aradu.6JU5H, Aradu.0IA9Z, Aradu.E4H6E,
Aradu.DW2WM, Aradu.6U63C, Aradu.DZ4LR, Aradu.KG94L, Aradu.PPZ01, Aradu.41S2L, Aradu.SX168, Aradu.92CC5, Aradu.IC8A9, Aradu.04E6I, Aradu.QKV65, Aradu.3ZF9R, Aradu.R8C4V, Aradu.QDM46, Aradu.U1CSK, Aradu.J9QD5, Aradu.YZI4J, Aradu.G54CE, Aradu.KW9CN, Aradu.G1J98, Aradu.YG73I, Aradu.DIV9M, Aradu.4LL4M, Aradu.VS6K4, Aradu.DS3H4,
Aradu.364R9, Aradu.IF1JM, Aradu.U526H, Aradu.01DPQ, Aradu.L4S2F, Aradu.A4QZ4, Aradu.8P6BN, Aradu.S1IG7, Aradu.YQW51, Aradu.3V1BQ, Aradu.NKZ3U, Aradu.MT5ZP, Aradu.4SZ8U, Aradu.19W8X, Aradu.JAX7N, Aradu.8YG3I, Aradu.RD0XS, Aradu.W23YF, Aradu.DC7ZF, Aradu.199N4, Aradu.BI4HI, Aradu.25S4L, Aradu.U564S, Aradu.WGX9A, Aradu.KBD84,
Aradu.51XRF, Aradu.M3PBU, Aradu.926CB, Aradu.RX7JI, Aradu.QG3PS, Aradu.QW2XM, Aradu.5625E, Aradu.D1DFN, Aradu.M1KTG, Aradu.356IA, Aradu.NKS1T, Aradu.SKF23, Aradu.Y2B0V, Aradu.W3YFQ, Aradu.H21KT, Aradu.5ZU1X, Aradu.PJ4TM, Aradu.1X1WX, Aradu.H4CHN, Aradu.C25L8, Aradu.5F8QQ, Aradu.K08CN, Aradu.G0YXP, Aradu.6DQ7W, Aradu.5NE10,
Aradu.YFE7K, Aradu.9S9FJ, Aradu.XZ5GH, Aradu.N9I5U, Aradu.IVK7H, Aradu.U5EYY, Aradu.3T2U9, Aradu.V7ABI, Aradu.25YD7, Aradu.JX2JS, Aradu.IF1FB, Aradu.D47ZF, Aradu.4L0F2, Aradu.BYN2Y, Aradu.CY1V6, Aradu.MTW4D, Aradu.3CJ36, Aradu.I71PE, Aradu.2Y43U, Aradu.D73RY, Aradu.I4YAG, Aradu.SE870, Aradu.CM3KQ, Aradu.51XAU, Aradu.865GB,
Aradu.T6B66, Aradu.52Q7K, Aradu.U14SV, Aradu.N64IJ, Aradu.IJ8ZV, Aradu.VW5I8, Aradu.634DQ, Aradu.IFZ2Q, Aradu.7KE47, Aradu.Q29FA, Aradu.1347E, Aradu.1D8GS, Aradu.4J41Q, Aradu.33WDB, Aradu.J5980, Aradu.F7BLG, Aradu.F30S6, Aradu.H65EF, Aradu.IFD9E, Aradu.DBX31, Aradu.5N8JV, Aradu.R1DHB, Aradu.8P2PE, Aradu.HP1K7, Aradu.K9P9T,
Aradu.7S2U8, Aradu.65SUF, Aradu.T2ZBT, Aradu.94UA3, Aradu.B6YHQ, Aradu.PD3AE, Aradu.7I2FT, Aradu.P7A87, Aradu.Z5HS0, Aradu.T7RQJ, Aradu.P391D, Aradu.PFE1Y, Aradu.7N01K, Aradu.UT704, Aradu.NZ6DX, Aradu.GVC6C, Aradu.9P5ZV, Aradu.Z13J2, Aradu.FPF2F, Aradu.F7KD6, Aradu.WXZ0F, Aradu.7QB99, Aradu.Q8BYL, Aradu.JBI6K, Aradu.CIG2T,
Aradu.46VYY, Aradu.L7JC3, Aradu.P0IKP, Aradu.N9M3B, Aradu.D6ZEJ, Aradu.R6B98, Aradu.T9UJ8, Aradu.53XFT, Aradu.ULI7Q, Aradu.6MH8K, Aradu.HVZ6R, Aradu.94J1A, Aradu.5EH0M, Aradu.6J2GA, Aradu.697QD, Aradu.09RAX, Aradu.FQ6XD, Aradu.T4LU4, Aradu.993Q7, Aradu.R0SCI, Aradu.N7TR4, Aradu.2RF5C, Aradu.DD3VV, Aradu.S894K, Aradu.Q5BFV,
Aradu.6J3B0, Aradu.ZH4FK, Aradu.03MDB, Aradu.7B3WN, Aradu.4F9D9, Aradu.422NY, Aradu.2H4CC, Aradu.3N4WU, Aradu.227HP, Aradu.513WY, Aradu.RLJ5U, Aradu.V6EK9, Aradu.AK0V8, Aradu.ZP2GZ, Aradu.19IZS, Aradu.ENN1Q, Aradu.5T4Y9, Aradu.HI9D6, Aradu.84WMC, Aradu.XLM93, Aradu.S1XXM, Aradu.8MU0Q, Aradu.694KT, Aradu.X513P, Aradu.KNJ6Q,
Aradu.5Y11Z, Aradu.ZA13P, Aradu.7H3TJ, Aradu.LMK9U, Aradu.X8JVM, Aradu.I6Z1G, Aradu.L7A06, Aradu.BP4FZ, Aradu.TUA0X, Aradu.Z539W, Aradu.C8DTG, Aradu.V1JJM, Aradu.T4CIQ, Aradu.SH92J, Aradu.G1PE7, Aradu.HZ14S, Aradu.Z8K87, Aradu.7X6X0, Aradu.0X4TI, Aradu.3UE4N, Aradu.9M8EF, Aradu.P81TA, Aradu.BY2UH, Aradu.0Z8SX, Aradu.33BE7,
Aradu.0KQ9H, Aradu.D6ELN, Aradu.F3U3G, Aradu.B3HM1, Aradu.NXH8Y, Aradu.V1AME, Aradu.XZ0FW, Aradu.KW5BQ, Aradu.5G0HF, Aradu.KA9AY
